A KEGG organism pathway
Organism: Streptomyces pactum (Prokaryotes > Bacteria > Actinomycetota > Streptomyces)
Derived from the reference map by orthology, which does not show that the pathway is active here.

## Reaction sequence 1
(1) Pimeloyl-[acyl-carrier protein] => 8-Amino-7-oxononanoate. Pimeloyl-[acyl-carrier protein] + L-Alanine <=> 8-Amino-7-oxononanoate + Acyl-carrier protein + CO2 (R10124, EC 2.3.1.47). Catalysed by 8-amino-7-oxononanoate synthase: B1H29_31350.
(2) New starting compound: Pimeloyl-CoA => 8-Amino-7-oxononanoate. Pimeloyl-CoA + L-Alanine <=> 8-Amino-7-oxononanoate + CoA + CO2 (R03210, EC 2.3.1.47). Catalysed by 8-amino-7-oxononanoate synthase: B1H29_31350.
(3) 8-Amino-7-oxononanoate => 7,8-Diaminononanoate. S-Adenosyl-L-methionine + 8-Amino-7-oxononanoate <=> S-Adenosyl-4-methylthio-2-oxobutanoate + 7,8-Diaminononanoate (R03231, EC 2.6.1.62). Catalysed by adenosylmethionine---8-amino-7-oxononanoate aminotransferase: B1H29_31340.
(4) 7,8-Diaminononanoate => Dethiobiotin. ATP + 7,8-Diaminononanoate + CO2 <=> ADP + Orthophosphate + Dethiobiotin (R03182, EC 6.3.3.3). Catalysed by dethiobiotin synthetase: B1H29_31335.
(5) Dethiobiotin => Biotin. Dethiobiotin + Sulfur donor + 2 S-Adenosyl-L-methionine + 2 e- + 2 H+ <=> Biotin + 2 L-Methionine + 2 5'-Deoxyadenosine (R01078, EC 2.8.1.6). Catalysed by biotin synthase: B1H29_31345.

## Further reactions
* Malonyl-[acp] methyl ester => 3-Ketoglutaryl-[acp] methyl ester. Malonyl-[acp] methyl ester + Malonyl-[acyl-carrier protein] <=> 3-Ketoglutaryl-[acp] methyl ester + CO2 + Acyl-carrier protein (R10115, EC 2.3.1.179). Catalysed by 3-oxoacyl-[acyl-carrier-protein] synthase II: B1H29_02135, B1H29_25445.
* 3-Ketoglutaryl-[acp] methyl ester => 3-Hydroxyglutaryl-[acp] methyl ester. 3-Ketoglutaryl-[acp] methyl ester + NADPH + H+ <=> 3-Hydroxyglutaryl-[acp] methyl ester + NADP+ (R10116, EC 1.1.1.100). Catalysed by 3-oxoacyl-[acyl-carrier protein] reductase: B1H29_07135, B1H29_12365, B1H29_15065, B1H29_15865, B1H29_28340, B1H29_28435, B1H29_30915.
* Glutaryl-[acp] methyl ester => 3-Ketopimeloyl-[acp] methyl ester. Glutaryl-[acp] methyl ester + Malonyl-[acyl-carrier protein] <=> 3-Ketopimeloyl-[acp] methyl ester + CO2 + Acyl-carrier protein (R10119, EC 2.3.1.179). Catalysed by 3-oxoacyl-[acyl-carrier-protein] synthase II: B1H29_02135, B1H29_25445.
* 3-Ketopimeloyl-[acp] methyl ester => 3-Hydroxypimeloyl-[acp] methyl ester. 3-Ketopimeloyl-[acp] methyl ester + NADPH + H+ <=> 3-Hydroxypimeloyl-[acp] methyl ester + NADP+ (R10120, EC 1.1.1.100). Catalysed by 3-oxoacyl-[acyl-carrier protein] reductase: B1H29_07135, B1H29_12365, B1H29_15065, B1H29_15865, B1H29_28340, B1H29_28435, B1H29_30915.
* 8-Amino-7-(carboxyamino)nonanoate => Dethiobiotin. 8-Amino-7-(carboxyamino)nonanoate + ATP <=> Dethiobiotin + ADP + Orthophosphate (R12934, EC 6.3.3.3). Catalysed by dethiobiotin synthetase: B1H29_31335.
* Biotin => Biotinyl-5'-AMP. ATP + Biotin <=> Diphosphate + Biotinyl-5'-AMP (R01074, EC 6.3.4.15). Catalysed by BirA family transcriptional regulator, biotin operon repressor / biotin---[acetyl-CoA-carboxylase] ligase: B1H29_13825.
* Biotinyl-5'-AMP => Holo-[carboxylase]. Biotinyl-5'-AMP + Apo-[carboxylase] <=> AMP + Holo-[carboxylase] (R05145, EC 6.3.4.15). Catalysed by BirA family transcriptional regulator, biotin operon repressor / biotin---[acetyl-CoA-carboxylase] ligase: B1H29_13825.

Name of this pathway: Biotin metabolism - Streptomyces pactum
KEGG pathway spac00780
Class: Metabolism > Metabolism of cofactors and vitamins

## Modules complete in this genome
* Biotin biosynthesis, pimeloyl-ACP/CoA => biotin (M00123)
